Igsf9
Organism: Rattus norvegicus (translated from human by orthology)
Identifier: P0C5H6
Protein name: Protein turtle homolog A

Regulation collected from pathway and interaction resources:
A0A0G2JSI8 regulates transcription of Igsf9 [HTRIdb; PMID 20610535]
Binding partners, no direction known: Ascc2 [HPRD, SPIKE; PMID 16169070]